Chromatin organisation > nucleosome remodeling > SWI/SNF chromatin remodeling complexes > BAF-type modules > component GLTSCR
Schrenkiella parvula, MapMan bin assignment (PLAZA 5.0)

Identifier: 12.4.1.2.4
Parent bin: Chromatin organisation > nucleosome remodeling > SWI/SNF chromatin remodeling complexes > BAF-type modules

Genes assigned to this bin (2):
- Sp3g02460
- Sp6g26710
